Fluorobenzoate degradation - Methylobacter sp. S3L5C
KEGG pathway mesl00364
Organism: Methylobacter sp. S3L5C (Prokaryotes > Bacteria > other Gammaproteobacteria > Methylobacter)
The steps and any description are KEGG's general ones. This genome's genes are matched to them by orthology.
Class: Metabolism > Xenobiotics biodegradation and metabolism

[Reactions]
- 5-Fluoromuconolactone => 2-Maleylacetate. 5-Fluoromuconolactone + H2O <=> 2-Maleylacetate + Hydrofluoric acid (R08120, EC 3.1.1.45). Catalysed by carboxymethylenebutenolidase: KKZ03_07665.
- 4-Fluoromuconolactone => 2-Maleylacetate. 4-Fluoromuconolactone + H2O <=> 2-Maleylacetate + Hydrofluoric acid (R08121, EC 3.1.1.45). Catalysed by carboxymethylenebutenolidase: KKZ03_07665.
